DTDP-L-rhamnose biosynthesis in Luteipulveratus halotolerans

Class: Carbohydrate biosynthesis. Proteins placed by automatic annotation (unreviewed entries).

Other members. Genes: VV01_03145 (A0A0L6CNR4)
